EMBL GEMs Deinococcus radiodurans R1: Citric Acid Cycle
Organism: Deinococcus radiodurans R1
14 reactions and 21 genes.
The model file names no subsystems; reactions are grouped by the subsystem or pathway that their identifiers have in BiGG, VMH, KEGG or MetaCyc, so a group may be only a fragment of its pathway.

1. Oxoglutarate dehydrogenase (dihydrolipoamide S-succinyltransferase) (AKGDb), EC 2.3.1.61
   CoA + S Succinyldihydrolipoamide => Succinyl-CoA + Dihydrolipoamide  (cytosol)
   Genes: NP_293758.1 or NP_293809.1

2. Succinyl-CoA synthetase (ADP-forming) (SUCOAS), EC 6.2.1.5
   ATP + CoA + Succinate <=> ADP + Phosphate + Succinyl-CoA  (cytosol)
   Genes: NP_294971.1 and NP_294972.1

3. Fumarate reductase (FRD2)
   Fumarate + Menaquinol 8 => Menaquinone 8 + Succinate  (cytosol)
   Genes: NP_294675.1 and NP_294676.1 and NP_294677.1 and NP_294678.1

4. Fumarate reductase (FRD3), EC 1.3.99.1
   2-Demethylmenaquinol 8 + Fumarate => 2-Demethylmenaquinone 8 + Succinate  (cytosol)
   Genes: NP_294675.1 and NP_294676.1 and NP_294677.1 and NP_294678.1

5. Fumarase (FUM), EC 4.2.1.2
   Fumarate + H2O <=> L-Malate  (cytosol)
   Genes: NP_296346.1

6. Malate dehydrogenase (MDH), EC 1.1.1.37
   L-Malate + NAD+ <=> H+ + NADH + Oxaloacetate  (cytosol)
   Genes: NP_294048.1 or NP_296085.1

7. Citrate synthase (CS), EC 2.3.3.3
   Acetyl-CoA + H2O + Oxaloacetate => Citrate + CoA + H+  (cytosol)
   Genes: NP_294481.1

8. Aconitase (ACONT), EC 4.2.1.3
   Citrate <=> Isocitrate  (cytosol)
   Genes: NP_295443.1 or (NP_295333.1 and NP_295507.1)

9. Aconitase (half-reaction B, Isocitrate hydro-lyase) (ACONTb), EC 4.2.1.3
   Cis-Aconitate + H2O <=> Isocitrate  (cytosol)
   Genes: NP_295443.1

10. Isocitrate dehydrogenase (NADP) (ICDHyr), EC 1.1.1.42
   Isocitrate + NADP+ <=> 2-Oxoglutarate + CO2 + NADPH  (cytosol)
   Genes: NP_295263.1

11. 2-Oxogluterate dehydrogenase (AKGDH), EC 2.3.1.61
   2-Oxoglutarate + CoA + NAD+ => CO2 + NADH + Succinyl-CoA  (cytosol)
   Genes: (NP_293809.1 and NP_294010.1 and NP_296091.1) or (NP_293809.1 and NP_294010.1 and NP_296246.1)

12. Aconitase (half-reaction A, Citrate hydro-lyase) (ACONTa), EC 4.2.1.3
   Citrate <=> Cis-Aconitate + H2O  (cytosol)
   Genes: NP_295443.1

13. Citrate lyase (CITL), EC 4.1.3.6
   Citrate => Acetate + Oxaloacetate  (cytosol)
   Genes: NP_295941.1

14. Succinate dehydrogenase (SUCD1), EC 1.3.5.1
   FADH2 + Fumarate => FAD + Succinate  (cytosol)
   Genes: NP_295913.1 or (NP_294675.1 and NP_294676.1 and NP_294677.1 and NP_294678.1)

Genes: NP_295443.1, NP_295333.1, NP_295507.1, NP_293758.1, NP_293809.1, NP_294010.1, NP_296091.1, NP_296246.1, NP_295941.1, NP_294481.1, NP_294675.1, NP_294676.1, NP_294677.1, NP_294678.1, NP_296346.1, NP_295263.1, NP_294048.1, NP_296085.1, NP_295913.1, NP_294971.1, NP_294972.1